Pathway: Novobiocin biosynthesis - Intestinimonas butyriciproducens
KEGG pathway ibu00401
Organism: Intestinimonas butyriciproducens (Prokaryotes > Bacteria > Clostridia > Intestinimonas)
Derived from the reference map by orthology, which does not show that the pathway is active here.
Class: Metabolism > Biosynthesis of other secondary metabolites

Reactions
* L-Tyrosine <=> 3-(4-Hydroxyphenyl)pyruvate. L-Tyrosine + 2-Oxoglutarate <=> 3-(4-Hydroxyphenyl)pyruvate + L-Glutamate (R00734, EC 2.6.1.1, 2.6.1.9). Catalysed by aspartate aminotransferase: IB211_01815c; histidinol-phosphate aminotransferase: IB211_01501; aspartate aminotransferase: IB211_02514.
* Prephenate => 3-(4-Hydroxyphenyl)pyruvate. Prephenate + NAD+ <=> 3-(4-Hydroxyphenyl)pyruvate + CO2 + NADH + H+ (R01728, EC 1.3.1.12). Catalysed by prephenate dehydrogenase: IB211_02603.

Compounds on the reference map, across all species
L-Tyrosine; L-Proline; Prephenate; 3-(4-Hydroxyphenyl)pyruvate; Coumermycin A1; Novobiocin; Clorobiocin; 3-Dimethylallyl-4-hydroxyphenylpyruvate; 3-Dimethylallyl-4-hydroxymandelic acid; 3-Dimethylallyl-4-hydroxybenzoate; 3-Dimethylallyl-4-hydroxybenzaldehyde; 3-Dimethylallyl-beta-hydroxy-L-tyrosyl-[pcp]; L-Tyrosyl-[pcp]; beta-Hydroxy-L-tyrosyl-[pcp]; beta-Keto-L-tyrosyl-[pcp]; 2-Hydroxy-beta-keto-L-tyrosyl-[pcp]; 3-Amino-4,7-dihydroxycoumarin; 3-Amino-4,7-dihydroxy-8-chlorocoumarin; L-Prolyl-[pcp]; Chlorobiocic acid; Novclobiocin 105; Novclobiocin 104; Novobiocic acid; Demethyldecarbamoylnovobiocin; Decarbamoylnovobiocin; 3-Methylpyrrole-2,4-dicarboxylic acid; Coumermic acid; Coumermycin D; dTDP-5-dimethyl-L-lyxose; Pyrrole-2-carbonyl-[pcp]; 8-Demethylnovobiocic acid; 5-[[(4,7-Dihydroxy-2-oxo-2H-1-benzopyran-3-yl)amino]carbonyl]-4-methyl-1H-pyrrole-3-carboxylate

Related pathways
* Arginine and proline metabolism; Phenylalanine, tyrosine and tryptophan biosynthesis
